# Aminoacyl-tRNA biosynthesis - Ammonifex degensii
KEGG pathway adg00970
Organism: Ammonifex degensii (Prokaryotes > Bacteria > Clostridia > Ammonifex)
The steps and any description are KEGG's general ones. This genome's genes are matched to them by orthology.
Class: Genetic Information Processing > Translation

Reactions:
  L-Asparaginyl-tRNA(Asn) => L-Aspartyl-tRNA(Asn). L-Asparaginyl-tRNA(Asn) + L-Glutamate + Orthophosphate + ADP <=> L-Aspartyl-tRNA(Asn) + L-Glutamine + ATP + H2O (R04212, EC 6.3.5.6). Catalysed by aspartyl-tRNA(Asn)/glutamyl-tRNA(Gln) amidotransferase subunit A: Adeg_1096; aspartyl-tRNA(Asn)/glutamyl-tRNA(Gln) amidotransferase subunit B: Adeg_1097; aspartyl-tRNA(Asn)/glutamyl-tRNA(Gln) amidotransferase subunit C: Adeg_1095.
  L-Glutamate => L-Glutamyl-tRNA(Gln). ATP + L-Glutamate + tRNA(Gln) <=> AMP + Diphosphate + L-Glutamyl-tRNA(Gln) (R03651, EC 6.1.1.24). Catalysed by nondiscriminating glutamyl-tRNA synthetase: Adeg_0526.
  Glutaminyl-tRNA => L-Glutamyl-tRNA(Gln). Glutaminyl-tRNA + L-Glutamate + Orthophosphate + ADP <=> L-Glutamyl-tRNA(Gln) + L-Glutamine + ATP + H2O (R03905, EC 6.3.5.7). Catalysed by aspartyl-tRNA(Asn)/glutamyl-tRNA(Gln) amidotransferase subunit A: Adeg_1096; aspartyl-tRNA(Asn)/glutamyl-tRNA(Gln) amidotransferase subunit B: Adeg_1097; aspartyl-tRNA(Asn)/glutamyl-tRNA(Gln) amidotransferase subunit C: Adeg_1095.
  L-Glutamate => L-Glutamyl-tRNA(Glu). tRNA(Glu) + L-Glutamate + ATP <=> L-Glutamyl-tRNA(Glu) + Diphosphate + AMP (R05578, EC 6.1.1.24). Catalysed by nondiscriminating glutamyl-tRNA synthetase: Adeg_0526.

Other genes on the map:
  Adeg_R0013: tRNA-Ala [K14218]
  Adeg_R0024: tRNA-Ala [K14218]
  Adeg_R0046: tRNA-Ala [K14218]
  Adeg_R0047: tRNA-Arg [K14219]
  Adeg_R0049: tRNA-Arg [K14219]
  Adeg_R0055: tRNA-Arg [K14219]
  Adeg_R0056: tRNA-Arg [K14219]
  Adeg_R0027: tRNA-Asn [K14220]
  Adeg_R0039: tRNA-Asn [K14220]
  Adeg_R0004: tRNA-Asp [K14221]
  Adeg_R0018: tRNA-Cys [K14222]
  Adeg_R0015: tRNA-Gln [K14223]
  Adeg_R0029: tRNA-Gln [K14223]
  Adeg_R0001: tRNA-Glu [K14224]
  Adeg_R0030: tRNA-Glu [K14224]
  Adeg_R0002: tRNA-Gly [K14225]
  Adeg_R0006: tRNA-Gly [K14225]
  Adeg_R0048: tRNA-Gly [K14225]
  Adeg_R0014: tRNA-His [K14226]
  Adeg_R0023: tRNA-Ile [K14227]
  Adeg_R0008: tRNA-Leu [K14228]
  Adeg_R0032: tRNA-Leu [K14228]
  Adeg_R0035: tRNA-Leu [K14228]
  Adeg_R0038: tRNA-Leu [K14228]
  Adeg_R0043: tRNA-Leu [K14228]
  Adeg_R0016: tRNA-Lys [K14229]
  Adeg_R0019: tRNA-Lys [K14229]
  Adeg_R0010: tRNA-Met [K14230]
  Adeg_R0012: tRNA-Met [K14230]
  Adeg_R0045: tRNA-Met [K14230]
  Adeg_R0005: tRNA-Phe [K14231]
  Adeg_R0021: tRNA-Pro [K14232]
  Adeg_R0033: tRNA-Pro [K14232]
  Adeg_R0034: tRNA-Pro [K14232]
  Adeg_R0053: tRNA-Ser [K14233]
  Adeg_R0054: tRNA-Ser [K14233]
  Adeg_R0057: tRNA-Ser [K14233]
  Adeg_R0058: tRNA-Ser [K14233]
  Adeg_R0009: tRNA-Thr [K14234]
  Adeg_R0011: tRNA-Thr [K14234]
  Adeg_R0028: tRNA-Thr [K14234]
  Adeg_R0050: tRNA-Trp [K14235]
  Adeg_R0020: tRNA-Tyr [K14236]
  Adeg_R0003: tRNA-Val [K14237]
  Adeg_R0037: tRNA-Val [K14237]
  Adeg_R0044: tRNA-Val [K14237]
  Adeg_R0051: tRNA-Sec [K14238]
